# Folate transport and metabolism - Amphiprion ocellaris (clown anemonefish)
KEGG pathway aoce04981
Organism: Amphiprion ocellaris (clown anemonefish) (Eukaryotes > Animals > Fishes > other Teleostei)
Genes are placed on KEGG's reference pathway by orthology. The organism may not use every step.
Class: Organismal Systems > Digestive system

Genes
- zgc:153031 (111563371): zgc:153031 [K00287; EC 1.5.1.3]
- dhfr (111570531): dihydrofolate reductase isoform X1 [K00287; EC 1.5.1.3]
- mthfd1b (111577893): C-1-tetrahydrofolate synthase, cytoplasmic [K00288; EC 1.5.1.5, 3.5.4.9, 6.3.4.3]
- 111564721: betaine--homocysteine S-methyltransferase 1-like [K00544; EC 2.1.1.5]
- 111564722: betaine--homocysteine S-methyltransferase 1 [K00544; EC 2.1.1.5]
- 111570352: betaine--homocysteine S-methyltransferase 1-like [K00544; EC 2.1.1.5]
- 111581621: betaine--homocysteine S-methyltransferase 1-like [K00544; EC 2.1.1.5]
- 111581625: betaine--homocysteine S-methyltransferase 1-like [K00544; EC 2.1.1.5]
- zgc:172121 (111582635): homocysteine S-methyltransferase 1-like [K00547; EC 2.1.1.10]
- mtr (111569199): methionine synthase [K00548; EC 2.1.1.13]
- 111586806: methionine synthase-like [K00548; EC 2.1.1.13]
- tyms (111566770): thymidylate synthase [K00560; EC 2.1.1.45]
- shmt1 (111570318): serine hydroxymethyltransferase, cytosolic [K00600; EC 2.1.2.1]
- shmt2 (111582037): serine hydroxymethyltransferase, mitochondrial-like [K00600; EC 2.1.2.1]
- 111585303: LOW QUALITY PROTEIN: serine hydroxymethyltransferase, mitochondrial-like [K00600; EC 2.1.2.1]
- fpgs (111572904): folylpolyglutamate synthase, mitochondrial [K01930; EC 6.3.2.17]
- mthfs (111581068): 5,10-methenyltetrahydrofolate synthetase (5-formyltetrahydrofolate cyclo-ligase) [K01934; EC 6.3.3.2]
- 111574850: multidrug resistance-associated protein 1-like isoform X1 [K05665; EC 7.6.2.3]
- abcc6a (111581306): multidrug resistance-associated protein 1 [K05665; EC 7.6.2.3]
- abcc1 (111586248): multidrug resistance-associated protein 1 isoform X3 [K05665; EC 7.6.2.3]
- abcc2 (111579230): ATP-binding cassette, subfamily C (CFTR/MRP), member 2 [K05666]
- abcc3 (111574408): ATP-binding cassette, subfamily C (CFTR/MRP), member 3 [K05667]
- abcc5 (111573565): ATP-binding cassette, subfamily C (CFTR/MRP), member 5 [K05668]
- wu:fb13g09 (111574462): ATP-binding cassette, subfamily C (CFTR/MRP), member 5 [K05668]
- 111566547: ATP-binding cassette sub-family C member 4-like isoform X1 [K05673]
- abcc4 (111567623): multidrug resistance-associated protein 4 isoform X1 [K05673]
- 111570747: LOW QUALITY PROTEIN: ATP-binding cassette sub-family C member 4-like [K05673]
- 111566005: ATP-binding cassette sub-family G member 2-like isoform X1 [K05681]
- abcg2b (111566710): ATP-binding cassette sub-family G member 2-like [K05681]
- abcg2d (111582666): ATP-binding cassette sub-family G member 2-like isoform X1 [K05681]
- slc22a6l (111567119): MFS transporter, OCT family, solute carrier family 22 (organic anion transporter), member 6 [K08203]
- folr (111570842): folate receptor [K13649]
- slco2b1 (111568037): solute carrier organic anion transporter family, member 2B [K14352]
- slc19a1 (111580285): solute carrier family 19 (folate transporter), member 1 [K14609]
- slc46a1 (111585157): MFS transporter, PCFT/HCP family, solute carrier family 46 (folate transporter), member 1 [K14613]
- mthfr (111566112): methylenetetrahydrofolate reductase isoform X1 [K25004; EC 1.5.1.53]
